# Streptococcus pyogenes emm56

Carbohydrate-active enzymes of this genome, by CAZy family (locus or protein name [GenBank protein]).
Taxonomy ID: 1314
Lineage: cellular organisms; Bacteria; Bacillati; Bacillota; Bacilli; Lactobacillales; Streptococcaceae; Streptococcus
Glycoside Hydrolases (GH) in 26 proteins; GlycosylTransferases (GT) in 15 proteins; Polysaccharide Lyases (PL) in 5 proteins; Carbohydrate Esterases (CE) in 2 proteins; Carbohydrate-Binding Modules (CBM) in 3 proteins

GH1
  ETT50_08255 (LacG) [QCK64922.1]
  ETT50_02765 [QCK63902.1]
  ETT50_07090 [QCK64711.1]
  ETT50_04015 [QCK64138.1]
GH2
  ETT50_02805 [QCK63910.1]
GH13
  ETT50_08960 (TreC) [QCK65051.1]
  ETT50_08490 [QCK64965.1]
GH18
  ETT50_01840 [QCK63739.1]
GH23
  ETT50_04725 [QCK64273.1]
GH25
  ETT50_06990 [QCK64691.1]
GH32
  ETT50_01830 [QCK63737.1]
GH38
  ETT50_02745 [QCK63898.1]
GH73
  ETT50_05105 [QCK64346.1]
  ETT50_02020 [QCK63775.1]
  ETT50_03475 [QCK64038.1]
  ETT50_05900 [QCK64489.1]
  ETT50_05895 [QCK64488.1]
  ETT50_06530 [QCK64603.1]
GH77
  ETT50_04130 (MalQ) [QCK64160.1]
GH84
  ETT50_02760 [QCK63901.1]
GH88
  ETT50_06885 [QCK64671.1]
GH125
  ETT50_02750 [QCK63899.1]
GH170
  ETT50_04020 [QCK64139.1]
GHnc
  ETT50_09220 [QCK65102.1]
  ETT50_01870 [QCK63745.1]
GT2
  ETT50_09260 [QCK65110.1]
  ETT50_06185 [QCK64543.1]
  ETT50_06170 [QCK64540.1]
  ETT50_06200 [QCK64545.1]
  ETT50_07390 [QCK64763.1]
GT4
  ETT50_07365 [QCK64758.1]
  ETT50_07360 [QCK64757.1]
  ETT50_06205 [QCK64546.1]
GT28
  ETT50_03045 [QCK63955.1]
GT35
  ETT50_04135 (GlgP) [QCK64161.1]
GT51
  ETT50_08815 [QCK65025.1]
  ETT50_02490 [QCK63862.1]
  ETT50_00645 [QCK63527.1]
GT81
  ETT50_07255 [QCK64736.1]
GT119
  ETT50_06960 [QCK64686.1]
PL8
  ETT50_05430 [QCK64408.1]
PL12
  ETT50_06905 [QCK64675.1]
PL16
  ETT50_06560 [QCK64609.1]
  ETT50_05135 [QCK64352.1]
  ETT50_03445 [QCK64032.1]
CE4
  ETT50_03745 [QCK64088.1]
CE9
  ETT50_02320 (NagA) [QCK63828.1]
CBM41+CBM41+CBM48+GH13
  ETT50_08480 [QCK64963.1]
CBM50
  ETT50_07555 [QCK64792.1]